Saccharolobus islandicus L.S.2.15
=================================

Carbohydrate-active enzymes of this genome, by CAZy family (locus or protein name [GenBank protein]).
Taxonomy ID: 429572
Lineage: cellular organisms; Archaea; Thermoproteati; Thermoproteota; Thermoprotei; Sulfolobales; Sulfolobaceae; Saccharolobus; Saccharolobus islandicus
Glycoside Hydrolases (GH) in 26 proteins; GlycosylTransferases (GT) in 44 proteins; Carbohydrate Esterases (CE) in 2 proteins; Carbohydrate-Binding Modules (CBM) in 2 proteins

GH1
  LS215_2510 [ACP36466.1]
GH2
  LS215_2491 [ACP36452.1]
GH3
  LS215_2494 [ACP36454.1]
GH5
  LS215_2522 [ACP36477.1]
GH12
  LS215_0676 [ACP34754.1]
  LS215_0362 [ACP34505.1]
GH13
  LS215_0443 [ACP34569.1]
GH15
  LS215_2730 [ACP36665.1]
  LS215_0291 [ACP34444.1]
  LS215_1321 [ACP35329.1]
  LS215_2741 [ACP36676.1]
  LS215_1165 [ACP35179.1]
GH29
  LS215_2472 [ACP36435.1]
GH31
  LS215_2479 [ACP36442.1]
  LS215_2508 [ACP36464.1]
GH36
  LS215_2406 [ACP36380.1]
GH38
  LS215_2523 [ACP36478.1]
GH57
  LS215_1323 [ACP35331.1]
  LS215_1160 [ACP35174.1]
GH78
  LS215_2506 [ACP36462.1]
GH116
  LS215_0672 [ACP34750.1]
  LS215_2489 [ACP36451.1]
  LS215_2801 [ACP36736.1]
GH170
  LS215_0500 [ACP34616.1]
GT2
  LS215_0213 [ACP34368.1]
  LS215_0619 [ACP34706.1]
  LS215_0679 [ACP34758.1]
  LS215_1015 [ACP35049.1]
  LS215_1044 [ACP35075.1]
  LS215_2177 [ACP36164.1]
  LS215_2279 [ACP36264.1]
  LS215_2289 [ACP36274.1]
  LS215_2526 [ACP36481.1]
  LS215_0612 [ACP34700.1]
  LS215_0624 [ACP34711.1]
  LS215_1021 [ACP35055.1]
  LS215_1026 [ACP35060.1]
  LS215_1032 [ACP35065.1]
  LS215_1038 [ACP35070.1]
  LS215_1039 [ACP35071.1]
  LS215_1042 [ACP35073.1]
GT4
  LS215_1565 [ACP35570.1]
  LS215_2708 [ACP36643.1]
  LS215_0618 [ACP34705.1]
  LS215_0625 [ACP34712.1]
  LS215_0644 [ACP34731.1]
  LS215_1025 [ACP35059.1]
  LS215_1027 [ACP35061.1]
  LS215_1037 [ACP35069.1]
  LS215_1043 [ACP35074.1]
  LS215_1857 [ACP35853.1]
  LS215_2870 [ACP36803.1]
  LS215_0515 [ACP34630.1]
  LS215_0613 (probable fragment) [ACP34701.1]
  LS215_0621 [ACP34708.1]
  LS215_0627 [ACP34714.1]
  LS215_1016 (fragment) [ACP35050.1]
  LS215_1034 [ACP35066.1]
  LS215_1036 [ACP35068.1]
  LS215_1041 [ACP35072.1]
  LS215_2540 [ACP36494.1]
  LS215_2729 [ACP36664.1]
GT5
  LS215_1324 [ACP35332.1]
GT21
  LS215_0026 [ACP34180.1]
GT35
  LS215_0434 (fragment) [ACP34563.1]
GT66
  LS215_1264 [ACP35274.1]
GT115
  LS215_0306 [ACP34459.1]
GTnc
  LS215_0558 (fragment) [ACP34661.1]
CE9
  LS215_2802 [ACP36737.1]
CE14
  LS215_0516 [ACP34631.1]
CBM48+GH13
  LS215_0444 [ACP34570.1]
  LS215_0445 [ACP34571.1]